Ureide biosynthesis

Organism: Solanum lycopersicum
Source: Plant Reactome R-SLY-1119407; GO: ureide biosynthetic process (GO:0010137)

Inferred computationally, by protein orthology, from the curated rice pathway; names of forms and residue numbers follow that pathway's proteins.

Part of: Nucleotide metabolism

Steps (the source gives no order):

Step 1: IMP dehydrogenase
Inputs: H2O + NAD+ [plastid stroma] + IMP [plastid stroma]
Outputs: NADH [plastid stroma] + XMP [plastid stroma]
Catalysed by: Solyc12g032955.1 [plastid], IMP dehydrogenase activity (EC 1.1.1.205)
Where:
  XMP = 5'-xanthylate(2-)

Step 2: IMP dehydrogenase
Inputs: H2O + NAD+ [mitochondrial matrix] + IMP [mitochondrial matrix]
Outputs: NADH [mitochondrial matrix] + XMP [mitochondrial matrix]
Catalysed by: Solyc12g032930.2 [mitochondrion], IMP dehydrogenase activity (EC 1.1.1.205)

Step 3: IMP dehydrogenase
Inputs: H2O + NAD+ [peroxisomal matrix] + IMP [peroxisomal matrix]
Outputs: NADH [peroxisomal matrix] + XMP [peroxisomal matrix]
Catalysed by: LOC101266279 [peroxisomal matrix], IMP dehydrogenase activity (EC 1.1.1.205)

Step 4: Xanthine dehydrogenase
Inputs: H2O + NAD+ [cytosol] + xanthine [cytosol]
Outputs: H+ [cytosol] + NADH [cytosol] + urate [cytosol]
Catalysed by: Homologues of xanthine dehydrogenase [cytosol], xanthine dehydrogenase activity (EC 1.17.1.4)
Where:
  xanthine = 9H-xanthine
  urate = 7,9-dihydro-1H-purine-2,6,8(3H)-trione
  Homologues of xanthine dehydrogenase = any of LOC101252457, LOC101252744

Step 5: Hydroxyisourate hydrolase
Inputs: H2O + 5-hydroxyisouric acid [peroxisomal matrix]
Outputs: 5-hydroxy-2-oxo-4-ureido-2,5-dihydro-1H imidazole-5-carboxylate [peroxisomal matrix]
Catalysed by: LOC101253420 [peroxisomal matrix], hydroxyisourate hydrolase activity (EC 3.5.2.17)

Participating genes (6): LOC101252457, LOC101252744, LOC101253420, LOC101266279, Solyc12g032930.2, Solyc12g032955.1